# Araip.M9JCH targets (part 1 of 3)

Organism: Arachis ipaensis
Source: PlantRegMap
Method: promoter scan with the factor's binding motif, no further support

Genes with the motif in their promoter (6579):
Araip.4N83Y, Araip.L4YLM, Araip.9N0PH, Araip.J84DZ, Araip.K8572, Araip.D4HI6, Araip.1H7DX, Araip.XU3BG, Araip.6DU66, Araip.N3G6M, Araip.530VQ, Araip.3F9W2, Araip.HYU2Z, Araip.VRC3C, Araip.L7GKF, Araip.A1GJC, Araip.S95J4, Araip.GIN3T, Araip.T8T39, Araip.PX9LV, Araip.9MB7S, Araip.7C8I1, Araip.1FK63, Araip.VRX0G, Araip.2726P,
Araip.3P5TL, Araip.N2800, Araip.KT1QG, Araip.W3AEY, Araip.CNH4K, Araip.W2C9M, Araip.NX3WW, Araip.03WZR, Araip.D9SLZ, Araip.2HW6R, Araip.LHR1D, Araip.LMJ3R, Araip.37MXT, Araip.AY1GU, Araip.Y9HHS, Araip.B0QRC, Araip.GRB9D, Araip.AY20H, Araip.RYM7Z, Araip.RF9Z4, Araip.6F20R, Araip.YW53Y, Araip.5Q9WF, Araip.ZSB2V, Araip.1BA77,
Araip.QC5K1, Araip.EP8AA, Araip.H1YK3, Araip.VY3ZX, Araip.1V5WH, Araip.XCY9H, Araip.ZR1EV, Araip.B43R9, Araip.UP25X, Araip.22E3Q, Araip.Y6W0P, Araip.X67ZE, Araip.Y2RPP, Araip.BJK02, Araip.6J97Z, Araip.4VP6M, Araip.E4JIB, Araip.JX92W, Araip.J20VF, Araip.7C183, Araip.X1FHE, Araip.328GZ, Araip.T9C3C, Araip.KVM2C, Araip.9DY1K,
Araip.CX0EJ, Araip.XZ67B, Araip.16QNC, Araip.5V59L, Araip.S94FA, Araip.U82B1, Araip.W9CUP, Araip.H3PDQ, Araip.G8Z2Q, Araip.32U31, Araip.NU3NI, Araip.7JX0P, Araip.MBK7R, Araip.W69JT, Araip.QT4UB, Araip.D837Q, Araip.VPV02, Araip.97B4X, Araip.4HR60, Araip.I4KCL, Araip.C7UDS, Araip.A89N5, Araip.0FR8N, Araip.M7Q29, Araip.ETU2Y,
Araip.7J9JU, Araip.FMT36, Araip.6KD3Q, Araip.2CW53, Araip.TCC40, Araip.T7TAP, Araip.N6N7A, Araip.2X5BL, Araip.EMI4R, Araip.1V5S9, Araip.YSG6K, Araip.LIM6S, Araip.NPQ3A, Araip.A0ZLD, Araip.9N55L, Araip.Z5484, Araip.EIZ3H, Araip.34S35, Araip.E2NX1, Araip.C1Y5Y, Araip.70G6A, Araip.SQW86, Araip.3LB5A, Araip.ACE37, Araip.NY531,
Araip.07TX1, Araip.6PJ8B, Araip.L2R0J, Araip.73AZP, Araip.R1FST, Araip.ND7FL, Araip.F1SAT, Araip.KPC5J, Araip.8X2GG, Araip.X395U, Araip.K8VA4, Araip.71ZDX, Araip.BM7DX, Araip.YZ55S, Araip.344D4, Araip.DD9NA, Araip.3M7IC, Araip.4R5UA, Araip.K7SM4, Araip.12MTY, Araip.QN4MB, Araip.1IH2T, Araip.Z5R7T, Araip.HIF1W, Araip.V2EY1,
Araip.QM7IV, Araip.QPH6A, Araip.8PR62, Araip.GDR9G, Araip.A4Y4Y, Araip.P1EYD, Araip.CYY4B, Araip.4V4SU, Araip.G2IPR, Araip.FVW8X, Araip.1XD1R, Araip.QPT5R, Araip.Z1EXY, Araip.737CS, Araip.U78ME, Araip.IP7JB, Araip.XW6FX, Araip.MU34N, Araip.FZ5NH, Araip.6BX1R, Araip.KA49D, Araip.NCA4A, Araip.JUM79, Araip.QSW6Y, Araip.G290P,
Araip.YR3WS, Araip.3V2A7, Araip.PN8V4, Araip.AL2JW, Araip.1196V, Araip.V6KY8, Araip.349ZF, Araip.E7TUE, Araip.33I73, Araip.AIX1R, Araip.TLY7C, Araip.7DL1X, Araip.R3SMC, Araip.N253Z, Araip.K65JZ, Araip.RD8PI, Araip.Y71X3, Araip.T2M1F, Araip.JD48G, Araip.71T2M, Araip.SK2J5, Araip.SB984, Araip.S49NH, Araip.76TLF, Araip.DI7AJ,
Araip.H0HXP, Araip.2D3EB, Araip.RK7QB, Araip.XD91V, Araip.NKG65, Araip.DY0VU, Araip.ZN9J6, Araip.10CFZ, Araip.F58ZW, Araip.Q34LR, Araip.20NUY, Araip.T4NBS, Araip.6D2Y5, Araip.2B884, Araip.HB297, Araip.DB9NC, Araip.EL45E, Araip.VBR6T, Araip.2K3YY, Araip.G6RTW, Araip.Q5VU7, Araip.M6AB3, Araip.A8CV7, Araip.DGZ3S, Araip.K86BU,
Araip.59692, Araip.KXA47, Araip.5L9X3, Araip.PBV3R, Araip.SHN44, Araip.NP2N9, Araip.QXI8C, Araip.Z4ICH, Araip.G88UP, Araip.420T4, Araip.LVU6W, Araip.PDZ35, Araip.T43XR, Araip.L9E6C, Araip.MTR7T, Araip.087CG, Araip.16K5I, Araip.LS322, Araip.K9N1H, Araip.RMR3R, Araip.PRT1U, Araip.QCK9X, Araip.P9S8U, Araip.V0Q01, Araip.QR8WM,
Araip.2Z8TE, Araip.I87AY, Araip.1J91U, Araip.Z6RXC, Araip.Z7ZY4, Araip.KX93R, Araip.641U7, Araip.QY9XJ, Araip.9F3EW, Araip.7CE60, Araip.G51E7, Araip.W6AR2, Araip.F3EP7, Araip.6G8ZI, Araip.Y4C8S, Araip.ZR2PW, Araip.81ZFJ, Araip.LD7VD, Araip.G3R6I, Araip.8JW62, Araip.DVM5C, Araip.3Y1JD, Araip.H6SDM, Araip.NB9TP, Araip.31VEI,
Araip.HP40V, Araip.2Q3AI, Araip.LS809, Araip.SB6JF, Araip.8R0Z7, Araip.WM59G, Araip.1L20J, Araip.3IR0K, Araip.F7LZQ, Araip.EAF11, Araip.9J0IX, Araip.73UHY, Araip.GYV1E, Araip.33ZAU, Araip.JPR65, Araip.H2D7L, Araip.4UB04, Araip.7P6R8, Araip.U7JUC, Araip.T8AGK, Araip.0Y594, Araip.W50YA, Araip.G6PTC, Araip.X70XP, Araip.653FM,
Araip.D9ZTG, Araip.FC9FG, Araip.8Q162, Araip.SGQ1D, Araip.UIG13, Araip.80328, Araip.S4VWA, Araip.19TXN, Araip.3U3N5, Araip.XCU15, Araip.P2NXD, Araip.A4PK5, Araip.TXS4L, Araip.VAD3A, Araip.0H2X8, Araip.4DP2E, Araip.88K8I, Araip.S5AXP, Araip.MRJ9L, Araip.479NK, Araip.GWP7R, Araip.ECF7H, Araip.W1CYM, Araip.47JE2, Araip.HLU3G,
Araip.U50TM, Araip.81MG0, Araip.PUB53, Araip.BBR5D, Araip.30KDS, Araip.Q865J, Araip.U2IF1, Araip.JW16Y, Araip.VBT71, Araip.AS5XR, Araip.P5MA9, Araip.6Z9G4, Araip.64VMF, Araip.ELH1D, Araip.166UP, Araip.KVY6T, Araip.B172C, Araip.SD4P3, Araip.9GH9C, Araip.IX6UV, Araip.DV5FU, Araip.KNL8J, Araip.YRA5M, Araip.6I2X7, Araip.XK6YL,
Araip.1CV02, Araip.LUC9A, Araip.M83DH, Araip.93FU0, Araip.QEE3P, Araip.WCG28, Araip.YB33F, Araip.R5EBU, Araip.T2XRD, Araip.5S7ST, Araip.N3S8A, Araip.DG5P9, Araip.EUB5W, Araip.LQJ0X, Araip.634WB, Araip.T0GY2, Araip.FU7EH, Araip.NI7GI, Araip.35TJL, Araip.G01FG, Araip.YWL3K, Araip.HG38Z, Araip.HIL9C, Araip.RMX8U, Araip.4AR37,
Araip.6D3D9, Araip.PX400, Araip.J0GPG, Araip.KVR5X, Araip.P3K3I, Araip.24N70, Araip.498D5, Araip.Q61SF, Araip.MQ30F, Araip.E07MK, Araip.L0EG5, Araip.U9MU5, Araip.8Y6K5, Araip.D5A51, Araip.8YL5Y, Araip.AZU58, Araip.HKY4A, Araip.M01ZK, Araip.UJ8NJ, Araip.I07ZK, Araip.25Z0N, Araip.7MS83, Araip.EDA3Y, Araip.R4J16, Araip.KRL84,
Araip.L681J, Araip.CL3J2, Araip.TK361, Araip.V731N, Araip.R5GXF, Araip.P89N6, Araip.AMF5I, Araip.D3XQ7, Araip.E928X, Araip.EH7D6, Araip.389PD, Araip.7F9AX, Araip.6L2F2, Araip.7V5RW, Araip.CG1I7, Araip.NM140, Araip.XVI7X, Araip.0U1DI, Araip.4F7TS, Araip.VQ5S9, Araip.5UQ75, Araip.U4S44, Araip.U3852, Araip.SJE5I, Araip.D3EYV,
Araip.T3MTJ, Araip.WF833, Araip.5K6YB, Araip.BC5GZ, Araip.98AML, Araip.5ZI8N, Araip.6P651, Araip.J53UX, Araip.G022K, Araip.U490I, Araip.DZ8W6, Araip.V48CN, Araip.HQX8V, Araip.L3PRF, Araip.M09H5, Araip.C9TAU, Araip.C8DNZ, Araip.XBF44, Araip.D9HK3, Araip.PS60B, Araip.ZQ8KD, Araip.R569J, Araip.F7Z18, Araip.310NP, Araip.DI13Q,
Araip.2562Y, Araip.SP0SM, Araip.0GY6E, Araip.2R52D, Araip.UQJ2B, Araip.KA127, Araip.5593X, Araip.D31V7, Araip.SLU04, Araip.K7ZBG, Araip.KKW73, Araip.T4PX0, Araip.R4XU0, Araip.0YB05, Araip.FI1A9, Araip.S5IN3, Araip.37TH3, Araip.4D7WA, Araip.G5T2B, Araip.1J1S7, Araip.7SE58, Araip.B175B, Araip.J456C, Araip.UQ4SY, Araip.3VC5E,
Araip.P4BJL, Araip.GL3YV, Araip.52AKB, Araip.Q44QN, Araip.S5V38, Araip.C1X1D, Araip.D0QB6, Araip.GQM3W, Araip.54UE2, Araip.70N1Z, Araip.4U33S, Araip.0DY99, Araip.97T9K, Araip.KQ45Q, Araip.T4ATQ, Araip.7XH09, Araip.IS14J, Araip.HS982, Araip.PR22F, Araip.K2FBC, Araip.SH7W2, Araip.VR4IM, Araip.UJ652, Araip.IS8W9, Araip.63SLA,
Araip.D61U9, Araip.W9N8S, Araip.I87F1, Araip.TQ7DY, Araip.HW618, Araip.CQ4IL, Araip.USK0L, Araip.J0ASE, Araip.NH8TE, Araip.9X64Y, Araip.5HD1T, Araip.TE5X8, Araip.DY8ES, Araip.SM0KE, Araip.5L610, Araip.XV528, Araip.5I6KQ, Araip.AG8YT, Araip.X9JQZ, Araip.Y0KXG, Araip.80PBD, Araip.BF1SB, Araip.Q2RGT, Araip.3Q6B2, Araip.A1B0E,
Araip.T4R10, Araip.QQ7VI, Araip.5Y5LC, Araip.N7GAW, Araip.61LLE, Araip.6Q446, Araip.XSN9B, Araip.0YG9Z, Araip.1DE3S, Araip.MUA1X, Araip.ATM1V, Araip.2WN0Z, Araip.G5G6P, Araip.PG63K, Araip.NZG3T, Araip.1IA8L, Araip.U5J78, Araip.H5K5M, Araip.JU3GD, Araip.Q12S9, Araip.P259V, Araip.Z4N27, Araip.97XAF, Araip.M7N9C, Araip.4XC4P,
Araip.4H0IN, Araip.42HSM, Araip.W7PK1, Araip.MJ7YV, Araip.Y66U1, Araip.XKH4N, Araip.HRU9Y, Araip.CIY20, Araip.U7QSZ, Araip.F16UW, Araip.GNL1S, Araip.UH4B0, Araip.E9KTC, Araip.3T2GY, Araip.IUX0R, Araip.H5L0I, Araip.ZW0QJ, Araip.8BQ6K, Araip.TM3LP, Araip.RJ07Z, Araip.FT1N4, Araip.HXE74, Araip.79MQ6, Araip.K6VWA, Araip.38UT1,
Araip.GH7ZH, Araip.B2CZH, Araip.920LX, Araip.1G1P1, Araip.3L043, Araip.T8A3L, Araip.CL2BR, Araip.F0MPH, Araip.7G9JR, Araip.FLA0E, Araip.Q6NYQ, Araip.DK7T9, Araip.4P6HT, Araip.H591X, Araip.Q32IE, Araip.01UVD, Araip.TV5YV, Araip.E87WN, Araip.UT1GL, Araip.T6D38, Araip.C20VH, Araip.H1634, Araip.5Z8XH, Araip.7I2ZN, Araip.U4DX9,
Araip.GF0NL, Araip.K7HA1, Araip.92Q2X, Araip.E5TM5, Araip.S0S1R, Araip.G7S11, Araip.8HX4H, Araip.7L8HT, Araip.QD6G1, Araip.5B8UQ, Araip.N1TIY, Araip.4G5MQ, Araip.N1E3G, Araip.0VJ94, Araip.4R8HK, Araip.VZZ1E, Araip.DU060, Araip.BHI10, Araip.7DP4Q, Araip.CKT31, Araip.G7U46, Araip.1100H, Araip.PC00G, Araip.VE3GE, Araip.U5I4Z,
Araip.96JG1, Araip.USK4J, Araip.6Q4TC, Araip.ER1FK, Araip.JHK0J, Araip.XE7B2, Araip.6Y57C, Araip.SZR1J, Araip.WHY56, Araip.CC5XW, Araip.K4HRJ, Araip.155L3, Araip.REW9E, Araip.R9Y6Y, Araip.60BT5, Araip.G4FYK, Araip.W1LLA, Araip.ER14W, Araip.AG9PE, Araip.DSI6F, Araip.X25NR, Araip.4GK3R, Araip.B6XX6, Araip.SNT3T, Araip.CZ4HG,
Araip.PI7NQ, Araip.HLB15, Araip.R1091, Araip.C054X, Araip.2A729, Araip.SV16A, Araip.59472, Araip.SJM4A, Araip.D12QQ, Araip.AYS91, Araip.CI6MH, Araip.814ZT, Araip.J0Y2H, Araip.QCZ6E, Araip.P35BF, Araip.64KRB, Araip.LJ9LD, Araip.PB2Q2, Araip.ES9W6, Araip.5J0LW, Araip.QM0B0, Araip.PSL8C, Araip.9YR1S, Araip.W4DPP, Araip.2W24M,
Araip.WIE4H, Araip.2DS4B, Araip.GP1U0, Araip.A6G1N, Araip.7G39G, Araip.BIK1F, Araip.H4V79, Araip.4ZH8U, Araip.U5NBJ, Araip.RV2PL, Araip.M5E56, Araip.T93YB, Araip.NUQ2A, Araip.4EF42, Araip.49KMP, Araip.S4H30, Araip.92DIC, Araip.H726S, Araip.XNP0M, Araip.G7F8Y, Araip.3H8P1, Araip.8VN1R, Araip.966VL, Araip.TYH3T, Araip.JF4H4,
Araip.86MAL, Araip.Z0CZV, Araip.42C0C, Araip.C841I, Araip.X6B1P, Araip.Z54J5, Araip.99CEF, Araip.A0SBA, Araip.6I993, Araip.BXY3B, Araip.XN0FR, Araip.34ACX, Araip.F0NH9, Araip.SN28B, Araip.BX0Z1, Araip.JJ5Q4, Araip.YN96J, Araip.FQF6H, Araip.45013, Araip.LD6DX, Araip.LH5A8, Araip.M5GY6, Araip.CEV93, Araip.18VQM, Araip.320J1,
Araip.CQ99K, Araip.JC7N1, Araip.TH0I1, Araip.LA8JN, Araip.MJE67, Araip.H9IAH, Araip.RE11A, Araip.G3AL4, Araip.PLA9S, Araip.37WLW, Araip.99XID, Araip.8R6NH, Araip.JS56P, Araip.B1QQ7, Araip.G145S, Araip.CT6FK, Araip.36TDQ, Araip.M45ZU, Araip.H2G8A, Araip.PJ6LB, Araip.QC671, Araip.PW5XG, Araip.F50TT, Araip.CMJ6A, Araip.AU2SU,
Araip.94UKG, Araip.J9UJ5, Araip.UZ1JB, Araip.0F9R7, Araip.X7ZNJ, Araip.JLC9M, Araip.K1HLW, Araip.A54EI, Araip.88CK0, Araip.50GFR, Araip.CTC0U, Araip.K1FJE, Araip.A85AJ, Araip.JQJ35, Araip.SS6R3, Araip.PIW91, Araip.R2UXK, Araip.874K3, Araip.15LU1, Araip.43R1J, Araip.52AV7, Araip.5ZY74, Araip.8H4WJ, Araip.M7E1H, Araip.0J23X,
Araip.X73IU, Araip.MBN5D, Araip.JW9DM, Araip.V57DI, Araip.IK3M2, Araip.K80PC, Araip.N2KGW, Araip.76LR9, Araip.A0PP8, Araip.B3F5F, Araip.PJ2AX, Araip.MW584, Araip.BYM6A, Araip.DW1N3, Araip.IP703, Araip.EG3TA, Araip.4P0DM, Araip.RM65A, Araip.KSW8P, Araip.7P91S, Araip.JBH22, Araip.2A64E, Araip.D7VHJ, Araip.3Z1UD, Araip.UY32H,
Araip.354H4, Araip.4N15D, Araip.U8UTV, Araip.L7E6C, Araip.L7450, Araip.74X8C, Araip.86Z3I, Araip.C51U8, Araip.AIR0F, Araip.TI2C9, Araip.UJ6BH, Araip.23MRX, Araip.AG5MM, Araip.653RU, Araip.X8MMD, Araip.DM5GK, Araip.Z3L1S, Araip.RH22Z, Araip.V2ZM1, Araip.08W23, Araip.GFA2F, Araip.X5WV0, Araip.R8S7E, Araip.CSK91, Araip.X6EVT,
Araip.EG7LS, Araip.0PV6K, Araip.IT046, Araip.PK96U, Araip.U1PIY, Araip.99PA2, Araip.JSE66, Araip.PZ5HI, Araip.AH1WN, Araip.17PG7, Araip.IA58A, Araip.B8RY9, Araip.SPD56, Araip.7Y4EB, Araip.VSU1N, Araip.Q0XQH, Araip.53ZDZ, Araip.T3DBW, Araip.D2MPV, Araip.TZ9C1, Araip.E07QR, Araip.ADV95, Araip.EKV5P, Araip.K9E65, Araip.JM3RT,
Araip.B0ISR, Araip.VU9PS, Araip.94L76, Araip.KY3XV, Araip.DMA9G, Araip.Z5PVT, Araip.99LV6, Araip.22AJZ, Araip.MEM8W, Araip.HCG04, Araip.FQ5U6, Araip.2NK6X, Araip.TX94X, Araip.EEC58, Araip.151ZA, Araip.87KKE, Araip.DY5DY, Araip.U0SG0, Araip.K90VM, Araip.TL612, Araip.NW2X4, Araip.0TK87, Araip.R9W64, Araip.CY8BI, Araip.58UVE,
Araip.44GH6, Araip.SQ4AB, Araip.E3XBC, Araip.E0E2F, Araip.791QQ, Araip.1IC6Q, Araip.11L0V, Araip.LL7UR, Araip.SD8AP, Araip.FS9KX, Araip.D2E5T, Araip.HMV86, Araip.GS5D1, Araip.TE4QF, Araip.11AMG, Araip.Q8K1J, Araip.UX8V6, Araip.G9ZI8, Araip.YW91J, Araip.MA0TE, Araip.Q9FKC, Araip.EZS2B, Araip.6ZT9G, Araip.143RD, Araip.C0QWM,
Araip.60Q0E, Araip.3IE60, Araip.L1TDI, Araip.K3T77, Araip.452FQ, Araip.W8EZM, Araip.HYG7Z, Araip.5T1QZ, Araip.AY1UH, Araip.ZBT0I, Araip.06MWF, Araip.XQM2B, Araip.2XQ9A, Araip.U0RGK, Araip.D2NW8, Araip.B2ZH8, Araip.68328, Araip.AA5NQ, Araip.WK203, Araip.7G0QM, Araip.ZR9MG, Araip.D8QB1, Araip.L5NAQ, Araip.62IDN, Araip.G19NJ,
Araip.DB2MX, Araip.JS6LB, Araip.EC9JV, Araip.G69VR, Araip.A136V, Araip.0UT96, Araip.0P1TA, Araip.F77E0, Araip.XP18I, Araip.W8TPV, Araip.BHT2F, Araip.RZ4YD, Araip.E735L, Araip.2P2F0, Araip.2W3WP, Araip.S698B, Araip.CF3L2, Araip.R7MQK, Araip.W3KQY, Araip.UK2C9, Araip.TE92A, Araip.112L5, Araip.3Q7ZY, Araip.9JE8U, Araip.Q2RTQ,
Araip.P6D1W, Araip.26AKM, Araip.W6NP3, Araip.5L9EW, Araip.9XJ14, Araip.S90FS, Araip.E9DWE, Araip.Y6RST, Araip.L60YZ, Araip.MCM4X, Araip.Y9U6T, Araip.I19DK, Araip.F7QPQ, Araip.VW462, Araip.HL9RM, Araip.TCS1E, Araip.5GE39, Araip.S7B4Z, Araip.388FV, Araip.64TUX, Araip.RQ5UL, Araip.0IT49, Araip.W2EJQ, Araip.15H8S, Araip.02QR1,
Araip.UE5VC, Araip.T54HB, Araip.KNK1T, Araip.B8J3R, Araip.9J1K0, Araip.6FU1K, Araip.GDB1C, Araip.9KK68, Araip.VG0H6, Araip.JN6ZR, Araip.L0YHT, Araip.50WH4, Araip.8IP8K, Araip.Q9EX4, Araip.AQ828, Araip.XG6G1, Araip.X7ERC, Araip.4277N, Araip.8X92L, Araip.G9SZK, Araip.I6EEY, Araip.X1PTW, Araip.RAD53, Araip.XMK96, Araip.IV6CJ,
Araip.968KT, Araip.A5TFY, Araip.NEM0P, Araip.17N8L, Araip.PUF78, Araip.2G506, Araip.9E60R, Araip.CR8SJ, Araip.96X4S, Araip.JZ7FC, Araip.YH6FZ, Araip.ZSR5K, Araip.T85EQ, Araip.AVR8T, Araip.H0ERG, Araip.ZLV6B, Araip.14416, Araip.GB19B, Araip.ZRS35, Araip.V1KHY, Araip.A4AYJ, Araip.GNX4Z, Araip.GVQ6N, Araip.0DA6J, Araip.I8DM7,
Araip.RW4VT, Araip.CS91E, Araip.EN1NQ, Araip.DN5E4, Araip.5P3K3, Araip.7Z70C, Araip.A20X4, Araip.YM46W, Araip.G0KGD, Araip.IZV9V, Araip.TYA8W, Araip.74UPQ, Araip.TST60, Araip.9B7I5, Araip.Z2E49, Araip.R6HI8, Araip.43M64, Araip.A1WC3, Araip.PC6TH, Araip.5H7X2, Araip.VX3RH, Araip.RI1U8, Araip.QK8JP, Araip.G8H3T, Araip.37UWE,
Araip.R7H66, Araip.KX2LB, Araip.X2SDZ, Araip.FNA3E, Araip.4WQ5T, Araip.Q22YR, Araip.99IZA, Araip.4R6MD, Araip.NN7I9, Araip.WB71X, Araip.1JR2Q, Araip.C7GK2, Araip.DR8AA, Araip.WSP78, Araip.QG9WY, Araip.93X4C, Araip.WK5JG, Araip.US3VF, Araip.25PGS, Araip.VF28S, Araip.IFZ6F, Araip.53YXG, Araip.PNT7C, Araip.28VMW, Araip.6D3E7,
Araip.R1GHV, Araip.53KJT, Araip.68P4Q, Araip.34ZNV, Araip.F3HB9, Araip.7U391, Araip.6MU0G, Araip.57VD8, Araip.1V1X0, Araip.Z1QW2, Araip.1H6XU, Araip.EP0SE, Araip.G4KTQ, Araip.R9LZ6, Araip.MZY1H, Araip.Q3Y6U, Araip.UD85P, Araip.M3DKN, Araip.S9NC2, Araip.L2Y6E, Araip.WQB90, Araip.89DFU, Araip.Z1IJI, Araip.V2V3U, Araip.AVN7S,
Araip.G0XKH, Araip.BC0HZ, Araip.AZ5LA, Araip.XK32A, Araip.9U1VY, Araip.YE7W3, Araip.JB0C4, Araip.3EZ7B, Araip.XB1GI, Araip.J98GW, Araip.190E4, Araip.YB20N, Araip.7F16U, Araip.AI9Y2, Araip.9ZK9N, Araip.70P3T, Araip.RGK4C, Araip.PF10Q, Araip.N41FJ, Araip.A3V01, Araip.IW6NU, Araip.2X0Q3, Araip.5Y6S2, Araip.V01DQ, Araip.XA02C,
Araip.61Y1H, Araip.75BA8, Araip.B0DWI, Araip.SBA9Y, Araip.58W0H, Araip.G4ZCV, Araip.A6QWC, Araip.4DM65, Araip.FJ86C, Araip.PAJ8W, Araip.WV1W9, Araip.M6X0I, Araip.R5P18, Araip.VJ47E, Araip.2FR4G, Araip.S52ED, Araip.SWG9K, Araip.20ERS, Araip.917K4, Araip.0IT0T, Araip.X8LEZ, Araip.K3NN0, Araip.BZ9T9, Araip.KVY6L, Araip.33P8K,
Araip.S3SDU, Araip.XGH0B, Araip.UL7CP, Araip.K8PTD, Araip.CK3U3, Araip.BZ6KT, Araip.SG5JN, Araip.17FGG, Araip.UU8H9, Araip.IE9TB, Araip.02ZSM, Araip.KU68L, Araip.H3TVG, Araip.KTB45, Araip.8Q65G, Araip.0D4EB, Araip.3N4DC, Araip.ZY79X, Araip.K1GZG, Araip.B0FC3, Araip.4I7GM, Araip.IA30F, Araip.J3PKV, Araip.VBU78, Araip.LFS15,
Araip.W9BBB, Araip.Q6IMF, Araip.4M6FA, Araip.5X628, Araip.I0JE4, Araip.9D6NP, Araip.M37G9, Araip.T9DPL, Araip.IP2E4, Araip.TSC1G, Araip.YQ33B, Araip.ZV0LA, Araip.1CD6X, Araip.I1L37, Araip.VSW8B, Araip.GEP6C, Araip.0LZ5T, Araip.Q2KHW, Araip.RU1LU, Araip.N2G1N, Araip.HYF2W, Araip.P90X5, Araip.Z6E3V, Araip.H54SK, Araip.D2PEY,
Araip.1FL9M, Araip.P1J2H, Araip.H4U4H, Araip.LV4HE, Araip.W1S90, Araip.P5VIS, Araip.4J20T, Araip.QM0CK, Araip.FS7TB, Araip.4FJ07, Araip.G3KVX, Araip.QV23I, Araip.HTA9A, Araip.6GA0P, Araip.32PHS, Araip.T13YH, Araip.SNP97, Araip.IDZ3P, Araip.YX3SF, Araip.W2VAK, Araip.XK0C1, Araip.AU1XF, Araip.M6LNR, Araip.QE1MX, Araip.MP5BD,
Araip.Q3IAU, Araip.D16QR, Araip.CGC19, Araip.L988R, Araip.B85JU, Araip.Y6XJM, Araip.GY709, Araip.1AL1M, Araip.56WT8, Araip.D6I05, Araip.3Q4IK, Araip.V89ZI, Araip.J9S3U, Araip.27YYR, Araip.81KRV, Araip.3C204, Araip.BG45W, Araip.ZW431, Araip.R2MVZ, Araip.4P4HG, Araip.FGC4G, Araip.F08AM, Araip.07S62, Araip.UMW8F, Araip.YTZ7H,
Araip.HL18M, Araip.MM7JP, Araip.GCA8W, Araip.LXK9L, Araip.RR9ZH, Araip.3FN6D, Araip.VAQ9Z, Araip.LIY3A, Araip.9A5TA, Araip.R8NTB, Araip.L7VH4, Araip.1CM43, Araip.37QVX, Araip.0612H, Araip.9R4JP, Araip.885L0, Araip.WW83V, Araip.SLK3A, Araip.S175R, Araip.WAG63, Araip.WWK4F, Araip.X7LJN, Araip.ZA2YT, Araip.LSW71, Araip.4TJ0H,
Araip.P7R3R, Araip.TC5IH, Araip.L6IGS, Araip.EQ1J9, Araip.K3CK6, Araip.PAJ8C, Araip.TS2UL, Araip.CI1GD, Araip.UQJ35, Araip.B47KW, Araip.WN95W, Araip.B5XHT, Araip.NI28Z, Araip.76CRM, Araip.Z9JDD, Araip.RK49J, Araip.Y3D52, Araip.2T2CJ, Araip.P5P0L, Araip.X840B, Araip.X78AB, Araip.J8JRL, Araip.0X9M4, Araip.MC3CM, Araip.R7CDW,
Araip.AMZ21, Araip.E02KZ, Araip.B6C9G, Araip.B4VYR, Araip.P5S7A, Araip.77RSI, Araip.92GX5, Araip.51I7D, Araip.R56PS, Araip.QRK37, Araip.17XEC, Araip.H5SVI, Araip.ZHL0J, Araip.VZ67A, Araip.FU200, Araip.4KB77, Araip.M6DPT, Araip.7ZS0D, Araip.9413K, Araip.V1CQ7, Araip.F8D9D, Araip.JF7QM, Araip.WE528, Araip.UV3WR, Araip.W694W,
Araip.P23RN, Araip.Q617L, Araip.G681Y, Araip.S2QEB, Araip.WF4P7, Araip.CT0LW, Araip.V7MR1, Araip.F2LMB, Araip.81VCU, Araip.Q4G60, Araip.59J7K, Araip.8Q1EL, Araip.A21TN, Araip.E6GBJ, Araip.FRS9U, Araip.X1U9E, Araip.AP9BE, Araip.A065V, Araip.J66BF, Araip.JYE48, Araip.58L9N, Araip.46QH3, Araip.B8VKR, Araip.0U053, Araip.RAU96,
Araip.2Y7QG, Araip.X3G2G, Araip.81LC6, Araip.3L11M, Araip.M5ZXN, Araip.5ZR88, Araip.TRG04, Araip.9ZC59, Araip.SU2VF, Araip.RQ1J5, Araip.M5132, Araip.993UZ, Araip.2487W, Araip.LPE2K, Araip.TYZ65, Araip.GA291, Araip.X73BM, Araip.Z8IAR, Araip.JY29C, Araip.TQ1SQ, Araip.R4ECT, Araip.I28F8, Araip.JI7AG, Araip.AI00G, Araip.ACR9K,
Araip.XK3WT, Araip.N346R, Araip.Y41L7, Araip.6X3SV, Araip.7CL22, Araip.6P2PZ, Araip.H54K8, Araip.8DD5G, Araip.B2RDC, Araip.IJL9S, Araip.KCG3E, Araip.GV2B3, Araip.4K306, Araip.LNY0I, Araip.TLJ74, Araip.Z8WL1, Araip.HNE8S, Araip.15MMG, Araip.VP5ZE, Araip.R6R4P, Araip.H1JME, Araip.52IWG, Araip.A805A, Araip.IE1YD, Araip.HCK5K,
Araip.UE90X, Araip.17GEB, Araip.78L40, Araip.WL13N, Araip.P0MCW, Araip.VP3AL, Araip.A30HP, Araip.892XR, Araip.060SY, Araip.7GA3X, Araip.N09DG, Araip.RI8J7, Araip.U4ARZ, Araip.LR27W, Araip.YKJ2J, Araip.P54NA, Araip.DZ3W8, Araip.QP2R9, Araip.EEN8Y, Araip.4BU2D, Araip.1D7HQ, Araip.U3JRJ, Araip.2GK31, Araip.K5BLV, Araip.SR6UW,
Araip.6HA0I, Araip.IZC4N, Araip.3896U, Araip.RD2P3, Araip.AW92K, Araip.WT8TE, Araip.M09FU, Araip.7M9WN, Araip.UTP9U, Araip.FR1TK, Araip.33TAA, Araip.Z1PW1, Araip.P3BCC, Araip.DH05A, Araip.PDC9Q, Araip.EF21S, Araip.YI4UQ, Araip.60QII, Araip.UBH9A, Araip.FBT0Z, Araip.GX6F6, Araip.UGC3H, Araip.LYY2P, Araip.40YD3, Araip.43WXS,
Araip.4C6Y1, Araip.SA6B5, Araip.G6B7T, Araip.VR8J9, Araip.Z9CFM, Araip.6XC58, Araip.145IN, Araip.K6UL1, Araip.Q8LFT, Araip.1KF3B, Araip.8QR0J, Araip.MLX77, Araip.T3XR0, Araip.5C47R, Araip.K100J, Araip.W6PAP, Araip.966V4, Araip.DJ0ES, Araip.J7I5Y, Araip.SH5AV, Araip.NI1B2, Araip.GC0FX, Araip.HUA7A, Araip.9PP86, Araip.16ZD0,
Araip.HQ3TB, Araip.1Y3MU, Araip.K9XD7, Araip.H94QL, Araip.BQ78E, Araip.5012K, Araip.3D3W2, Araip.60BTA, Araip.ILM4H, Araip.4U0UR, Araip.GL06B, Araip.62L3N, Araip.H15ZS, Araip.RWR8N, Araip.4J7S7, Araip.YT5PH, Araip.PV815, Araip.4L0SS, Araip.I33DN, Araip.AD77B, Araip.S8BBE, Araip.R4I7B, Araip.KB1A0, Araip.J41VC, Araip.JKU3H,
Araip.1FW6E, Araip.FK755, Araip.NV80N, Araip.AY7UQ, Araip.BR3PE, Araip.E03TZ, Araip.58Y3G, Araip.PMI93, Araip.9DW4T, Araip.BQ1Z4, Araip.81DBN, Araip.EN23F, Araip.8WB17, Araip.72B7J, Araip.U3V4C, Araip.A8W1K, Araip.LMW0J, Araip.2NY5L, Araip.KT601, Araip.FZE5D, Araip.HM85T, Araip.Z3BCI, Araip.6TW9A, Araip.2AM5I, Araip.8H1P2,
Araip.8WM7T, Araip.NG8TV, Araip.60WTQ, Araip.2VT95, Araip.C7HLU, Araip.5BJ2G, Araip.J80SY, Araip.Y0J10, Araip.QEE5K, Araip.D3L4H, Araip.77TND, Araip.GMS80, Araip.P87L9, Araip.6K7BL, Araip.Q0TI9, Araip.D2V8T, Araip.XP1UM, Araip.U2S9Q, Araip.2S2Q5, Araip.DLP63, Araip.HL3BN, Araip.95YSF, Araip.81PGB, Araip.6UE4Z, Araip.U0GR3,
Araip.21TCR, Araip.U8DBU, Araip.42F8E, Araip.QB2MH, Araip.PIX7S, Araip.64AIS, Araip.VRK4A, Araip.EIX9G, Araip.P3DTL, Araip.P8G5K, Araip.0W8SE, Araip.5PQ0T, Araip.4Y2LM, Araip.38BI3, Araip.JCX31, Araip.2B69S, Araip.JI3BD, Araip.PSP44, Araip.YI1HK, Araip.X85P0, Araip.DAL9A, Araip.C1TPS, Araip.W3M1D, Araip.L18PL, Araip.4R068,
Araip.MK7I2, Araip.U2V21, Araip.EKB65, Araip.JZC83, Araip.PKP01, Araip.VUD15, Araip.Y359Z, Araip.8H3LV, Araip.W254S, Araip.FXK0T, Araip.VP2HF, Araip.6S3DY, Araip.YN270, Araip.4M5PN, Araip.DT0PI, Araip.VT7YV, Araip.DNT82, Araip.L8SZL, Araip.Y83VE, Araip.YTW8M, Araip.7J03Q, Araip.V9TZS, Araip.Q11N9, Araip.B1WWC, Araip.I1DI3,
Araip.C742V, Araip.9N4U7, Araip.5R41R, Araip.K03PB, Araip.M3PV7, Araip.PE2UV, Araip.034K0, Araip.YD1CM, Araip.PU3AY, Araip.BQ49V, Araip.76MDQ, Araip.5Q6A4, Araip.S7I3J, Araip.8H3SQ, Araip.15WE0, Araip.X4771, Araip.KKX35, Araip.U7E6I, Araip.HQW59, Araip.GU9EZ, Araip.83H1C, Araip.U1DSX, Araip.PF21F, Araip.77Y8N, Araip.81ZQE,
Araip.3J0BB, Araip.UB259, Araip.ITU9Q, Araip.RM7C3, Araip.261LH, Araip.MN0PF, Araip.T71G3, Araip.ZW85N, Araip.UCI1R, Araip.R61BH, Araip.66198, Araip.FW9CY, Araip.P2RKX, Araip.Q8QU5, Araip.15GFF, Araip.WZ813, Araip.91FU3, Araip.UA2BH, Araip.84KAA, Araip.X0VHR, Araip.RX5S2, Araip.32JR1, Araip.IHW4T, Araip.H4AQC, Araip.GBH8B,
Araip.Q04NU, Araip.T11BB, Araip.TQ2RZ, Araip.8052H, Araip.PU2CP, Araip.Q85BX, Araip.K70W6, Araip.MEG0S, Araip.NE6W3, Araip.6VT6V, Araip.4S7ZN, Araip.H2LYF, Araip.128I8, Araip.A6G2F, Araip.A4H6N, Araip.R4D3I, Araip.E433Y, Araip.UK85B, Araip.BE12P, Araip.UBT26, Araip.24PCJ, Araip.FUR62, Araip.Q3EAK, Araip.RD1QQ, Araip.89GF5,
Araip.9F1CK, Araip.7IA4E, Araip.FQB0Y, Araip.C6C0T, Araip.U2A53, Araip.N54TA, Araip.IGX2I, Araip.F3TE1, Araip.LV54N, Araip.JXN07, Araip.VU7DU, Araip.Q10LZ, Araip.I1DFI, Araip.S0TFW, Araip.SE9DS, Araip.05CEN, Araip.265EY, Araip.DJ12J, Araip.IQV0U, Araip.L50EF, Araip.PA1WM, Araip.YIM92, Araip.0CR6R, Araip.QN5QK, Araip.R83UM,
Araip.KY12D, Araip.TWL6Y, Araip.V8GLM, Araip.XF81D, Araip.W3V2X, Araip.VLB39, Araip.2M9UG, Araip.F32LM, Araip.15HWR, Araip.51LSV, Araip.HTR97, Araip.ZX54I, Araip.911QZ, Araip.D1F84, Araip.IV0AN, Araip.L2R4X, Araip.6PV1Y, Araip.J3N3E, Araip.HGX2S, Araip.62AFJ, Araip.5Z7Y8, Araip.BJ0L7, Araip.78IBI, Araip.YHZ7S, Araip.55Y3Y,
Araip.R1QQF, Araip.J61RH, Araip.5583C, Araip.LC3UN, Araip.200MB, Araip.IRX6E, Araip.VQ2MK, Araip.PB567, Araip.9CH5Z, Araip.3X09P, Araip.DAE26, Araip.Y8ZSK, Araip.EAB4Y, Araip.7T7AZ, Araip.X2DNI, Araip.TH0PC, Araip.KA7I0, Araip.Q7QMB, Araip.H80JU, Araip.674KL, Araip.03WH7, Araip.DXN0B, Araip.9CQ8D, Araip.3B4QB, Araip.DK6KG,
Araip.5X3IC, Araip.51LK9, Araip.R32EF, Araip.T3AKP, Araip.RN5HV, Araip.J97VF, Araip.BVW1D, Araip.MN5ZS, Araip.Y2T0L, Araip.68YVT, Araip.12GUL, Araip.U1VAJ, Araip.C6ZL6, Araip.12E24, Araip.47CG9, Araip.5U4ZP, Araip.HB16H, Araip.J0PRM, Araip.WD35J, Araip.4UA5D, Araip.NR5UJ, Araip.N5K6I, Araip.FW8JL, Araip.HT13R, Araip.XZ2LF,
Araip.1M15Y, Araip.Z58AS, Araip.Q3C74, Araip.0L1K3, Araip.6ER22, Araip.9152G, Araip.N8J8H, Araip.44YV3, Araip.34P6W, Araip.14067, Araip.11GU1, Araip.WYU3G, Araip.TCC2K, Araip.KF3PU, Araip.90Q37, Araip.D569R, Araip.D61N3, Araip.0Y7II, Araip.BNK4F, Araip.64WIA, Araip.I745R, Araip.NU1NN, Araip.0IS4B, Araip.RD2PA, Araip.46SXG,
Araip.D7CHQ, Araip.6S389, Araip.Z2J38, Araip.754HK, Araip.X6ZXZ, Araip.EBI08, Araip.16JC5, Araip.J6XE1, Araip.ZKK01, Araip.2Z0LB, Araip.1BW2Z, Araip.PA315, Araip.UH8S4, Araip.05XXN, Araip.97BI5, Araip.XRM4G, Araip.49Q31, Araip.CR0DV, Araip.P6ER6, Araip.Y5NUK, Araip.RV1BG, Araip.YH80N, Araip.MC8FW, Araip.WNZ5A, Araip.X6EZ4,
Araip.VS41S, Araip.T908W, Araip.Q5ZDX, Araip.361WM, Araip.JZ9DY, Araip.0W7JK, Araip.PYL12, Araip.URF67, Araip.V97XN, Araip.L5M22, Araip.6SV8R, Araip.QV6XS, Araip.BL85Q, Araip.Q5FHC, Araip.36HY2, Araip.EHP25, Araip.0XT2W, Araip.D19MI, Araip.QW6LV, Araip.87EHP, Araip.66S40, Araip.90EDR, Araip.6R7MF, Araip.V2RJA, Araip.JAP1G,
Araip.TEC0X, Araip.K74WI, Araip.50Z05, Araip.S51EU, Araip.NCK4U, Araip.G9JL5, Araip.QQJ4V, Araip.H38RH, Araip.M9UMN, Araip.5TZ98, Araip.DVB92, Araip.W6XFD, Araip.CM3S8, Araip.0CJ5Z, Araip.P3YN7, Araip.59EK2, Araip.79Z9K, Araip.S6NXI, Araip.NTV6W, Araip.IH553, Araip.2YE37, Araip.866IZ, Araip.7M8Z5, Araip.27PKI, Araip.85X1W,
Araip.9H8HA, Araip.0VR47, Araip.UR8PC, Araip.FW1K9, Araip.G83E9, Araip.YS5K7, Araip.17FIZ, Araip.06KKE, Araip.BXJ56, Araip.1R6Z5, Araip.PH4CK, Araip.UPW6L, Araip.ZNM5K, Araip.X2QIF, Araip.Q8AEI, Araip.IYZ3X, Araip.54PJU, Araip.7A2P0, Araip.I8FLU, Araip.P38YN, Araip.JM4UY, Araip.F2CNX, Araip.YRP9S, Araip.01H2N, Araip.SJ48Y,
Araip.K00NE, Araip.B19EY, Araip.W0E9X, Araip.7N79S, Araip.125I6, Araip.C92HZ, Araip.Z03P0, Araip.HYL9S, Araip.W72X4, Araip.DM0JR, Araip.9A8Z1, Araip.YB7J9, Araip.JM5TE, Araip.FK11I, Araip.S6XA0, Araip.P307S, Araip.6M6N8, Araip.H98YS, Araip.2NP4Y, Araip.TN12I, Araip.B2Q36, Araip.YIX8M, Araip.0BL8B, Araip.ZSU41, Araip.PE37B,
Araip.CZ3V0, Araip.1ZJ86, Araip.V8EYX, Araip.VA5LK, Araip.6N5JP, Araip.83KD8, Araip.EW6R1, Araip.14FA4, Araip.FU2CT, Araip.YQC4X, Araip.F0J5K, Araip.56YWY, Araip.F0U1S, Araip.DTV70, Araip.C74CH, Araip.227JN, Araip.P3UKB, Araip.4Q6BN, Araip.97J70, Araip.J9LVH, Araip.SQ3RJ, Araip.N1ACS, Araip.UWK6L, Araip.PH11Q, Araip.2ZM4G,
Araip.91WJ2, Araip.730QA, Araip.XC60F, Araip.B7UV1, Araip.MZ5AD, Araip.U28CK, Araip.Z6IM5, Araip.FHU1K, Araip.TL0AY, Araip.31QGF, Araip.288Y0, Araip.PT4G7, Araip.L8U3T, Araip.SE3MC, Araip.FL5QA, Araip.91XEK, Araip.ZE869, Araip.TY0LX, Araip.Z633N, Araip.MUJ42, Araip.CJ1ZA, Araip.J2M2E, Araip.NEX1V, Araip.29WYZ, Araip.B68MG,
Araip.PBT63, Araip.ZN1ZA, Araip.MIL8Q, Araip.VP5X8, Araip.68XIP, Araip.WC34V, Araip.CQY6V, Araip.NU0JV, Araip.VEF69, Araip.ZR973, Araip.HVS58, Araip.QL4LD, Araip.1A8BK, Araip.BSR48, Araip.A4NVM, Araip.JL870, Araip.1K0LY, Araip.VWN4D, Araip.BPN13, Araip.B6USA, Araip.XK59I, Araip.XSD6X, Araip.BE2FC, Araip.0175F, Araip.Z6SP1,
Araip.I3IDN, Araip.MJ8JV, Araip.609AA, Araip.BZW38, Araip.GSP7W, Araip.90RCR, Araip.B8BRU, Araip.8SM65, Araip.S78KR, Araip.D28J9, Araip.VIE9M, Araip.QRE1W, Araip.2B2KN, Araip.E1NVS, Araip.I8JAN, Araip.66MK2, Araip.I4RZ0, Araip.ZB3XA, Araip.KSK44, Araip.2X2MM, Araip.J4JHJ, Araip.B0NKJ, Araip.97TWR, Araip.ED9LT, Araip.YTB3T,
Araip.G0JGA, Araip.CL071, Araip.671MH, Araip.H4HX0, Araip.5W8ET, Araip.B99VL, Araip.P755X, Araip.F4A5I, Araip.16NEB, Araip.84LR8, Araip.DAN13, Araip.39JN9, Araip.285MZ, Araip.GC3C4, Araip.GE8V5, Araip.9I2KK, Araip.2T9EV, Araip.UB71V, Araip.XQ8U4, Araip.75JSS, Araip.5DF0S, Araip.D816E, Araip.2BJ86, Araip.01HLY, Araip.IY8RA,
Araip.UZ8T0, Araip.S2F61, Araip.PK4KZ, Araip.15N6Y, Araip.QL1WY, Araip.WA0H8, Araip.W44I9, Araip.0G5IG, Araip.X883S, Araip.47LG0, Araip.X8VS9, Araip.J8RHM, Araip.LH3UX, Araip.GJR7I, Araip.H50EM, Araip.GWX43, Araip.6T20K, Araip.VVF66, Araip.F1Z67, Araip.6M70V, Araip.F8GAV, Araip.BCB3P, Araip.47IVI, Araip.7K2XW, Araip.FN0M9,
Araip.NX28V, Araip.TSF8M, Araip.TX8A4, Araip.47VBZ, Araip.A8XG7, Araip.2S92X, Araip.HTN3R, Araip.6YT08, Araip.FPH7X, Araip.2G38G, Araip.BZ4NA, Araip.UXF8P, Araip.M3KP4, Araip.AG0F8, Araip.6H901, Araip.KE2TZ, Araip.M21JP, Araip.73RIW, Araip.UB9AI, Araip.96D3A, Araip.XZ0LX, Araip.N32Q2, Araip.298B7, Araip.KH29R, Araip.UV7J1,
Araip.YL5YV, Araip.I11RB, Araip.J3PX6, Araip.MH8GQ, Araip.A85AS, Araip.435DT, Araip.X4M23, Araip.G0Q9N, Araip.580BK, Araip.FP1DA, Araip.ENB6Y, Araip.JXK8Q, Araip.TEG6F, Araip.L83KI, Araip.HI1VF, Araip.T4VLW, Araip.06A59, Araip.39LYE, Araip.H61DR, Araip.Z9TX4, Araip.AUN5Y, Araip.21QV3, Araip.VD9Z2, Araip.HY2YI, Araip.H36I7,
Araip.ZRP4N, Araip.PJ776, Araip.10TQ4, Araip.Z8IC2, Araip.M4TY9, Araip.D820P, Araip.IDF2B, Araip.89D00, Araip.DY0FE, Araip.FB4F0, Araip.9ML2X, Araip.S2EYP, Araip.W1ASW, Araip.0H351, Araip.RW7RF, Araip.N3BQC, Araip.5XV5W, Araip.7F2XC, Araip.S0YZI, Araip.7FT4C, Araip.2F3TL, Araip.UEU20, Araip.7KT8S, Araip.K89C3, Araip.X19M4,
Araip.BKC0D, Araip.J3KIF, Araip.CK6FA, Araip.SEQ59, Araip.9G54X, Araip.E1HVW, Araip.C95P2, Araip.W0T1C, Araip.4FT86, Araip.Z8B8L, Araip.2U0RL, Araip.HZV0K, Araip.C9NM5, Araip.12TF7, Araip.51AQW, Araip.J2TZS, Araip.KS63Q, Araip.24C4N, Araip.06PW6, Araip.Y5JHT, Araip.M20GZ, Araip.E28IS, Araip.MJ04K, Araip.NYR45, Araip.SNH3H,
Araip.74FA7, Araip.WJ6IJ, Araip.1GS9E, Araip.IVY14, Araip.9AM0I, Araip.P1P4N, Araip.EXH9P, Araip.YR3S7, Araip.62CUG, Araip.B861E, Araip.PW6DF, Araip.SSF7J, Araip.C1PNV, Araip.84W5E, Araip.BUP6F, Araip.L9LN0, Araip.ME042, Araip.6ZH5D, Araip.TL0ID, Araip.PJ7RQ, Araip.1GB59, Araip.2J2GG, Araip.Y9AEW, Araip.FHK85, Araip.M1C18
